One subsystem of 16bestgem Ectocarpus fasciculatus MALE, a genome-scale metabolic model of Ectocarpus fasciculatus: 14 reactions and 71 genes.

- 2-phospho-D-glycerate <-> phosphoenolpyruvate + H2O in the cytosol. 2-Phospho-D-glycerate hydro-lyase, encoded by (E_fasciculatus_M_contig8_17544_1) or (E_fasciculatus_M_contig35_11268_1) or (E_fasciculatus_M_contig31_10402_1) or (E_fasciculatus_M_contig30_10204_1).
- H+ + phosphoenolpyruvate + ADP -> pyruvate + ATP in the cytosol. ATP:pyruvate O2-phosphotransferase, encoded by (E_fasciculatus_M_contig14_3302_1) or (E_fasciculatus_M_contig3_10091_1) or (E_fasciculatus_M_contig8_17540_1) or (E_fasciculatus_M_contig1_59_1) or (E_fasciculatus_M_contig15_3870_1).
- (R)-lactate + NAD+ <-> pyruvate + NADH + H+ in the cytosol. (R)-Lactate:NAD+ oxidoreductase, encoded by (E_fasciculatus_M_contig402_12577_1) or (E_fasciculatus_M_contig190_5984_1) or (E_fasciculatus_M_contig1_249_1 and E_fasciculatus_M_contig87_18228_1) or (E_fasciculatus_M_contig57_14959_1).
- ethanol + NAD+ <-> NADH + H+ + acetaldehyde in the cytosol. Ethanol:NAD+ oxidoreductase, encoded by (E_fasciculatus_M_contig106_1087_1) or (E_fasciculatus_M_contig106_1086_1) or (E_fasciculatus_M_contig9_18537_1) or (E_fasciculatus_M_contig182_5525_1) or (E_fasciculatus_M_contig652_16094_1) or (E_fasciculatus_M_contig106_1087_1 and E_fasciculatus_M_contig106_1086_1).
- β-D-fructofuranose + ATP -> H+ + β-D-fructofuranose 6-phosphate + ADP in the cytosol. ATP:D-fructose 6-phosphotransferase, encoded by (E_fasciculatus_M_contig20_6660_1) or (E_fasciculatus_M_contig3_10028_1) or (E_fasciculatus_M_contig26_8684_1) or (E_fasciculatus_M_contig127_2471_1).
- α-D-glucose 6-phosphate <-> β-D-fructofuranose 6-phosphate in the cytosol. beta-D-Glucose 6-phosphate ketol-isomerase, encoded by (E_fasciculatus_M_contig260_8786_1) or (E_fasciculatus_M_contig194_6093_1) or (E_fasciculatus_M_contig253_8492_1).
- D-glyceraldehyde 3-phosphate + phosphate + NAD+ <-> H+ + 3-phospho-D-glyceroyl phosphate + NADH in the cytosol. D-Glyceraldehyde-3-phosphate:NAD+ oxidoreductase(phosphorylating), encoded by (E_fasciculatus_M_contig77_17307_1) or (E_fasciculatus_M_contig370_11687_1) or (E_fasciculatus_M_contig233_7847_1) or (E_fasciculatus_M_contig1_441_1) or (E_fasciculatus_M_contig127_2457_1) or (E_fasciculatus_M_contig40_12532_1) or (E_fasciculatus_M_contig2_6486_1) or (E_fasciculatus_M_contig127_2457_1 and E_fasciculatus_M_contig40_12532_1).
- ATP + 3-phospho-D-glycerate <-> 3-phospho-D-glyceroyl phosphate + ADP in the cytosol. ATP:3-phospho-D-glycerate 1-phosphotransferase, encoded by (E_fasciculatus_M_contig19_5900_1 and E_fasciculatus_M_contig41_12658_1) or (E_fasciculatus_M_contig1_468_1 and E_fasciculatus_M_contig1_354_1 and E_fasciculatus_M_contig1_355_1) or (E_fasciculatus_M_contig10_566_1) or (E_fasciculatus_M_contig12_2077_1) or (E_fasciculatus_M_contig1_468_1) or (E_fasciculatus_M_contig58_15007_1) or (E_fasciculatus_M_contig4_12412_1) or (E_fasciculatus_M_contig41_12658_1) or (E_fasciculatus_M_contig19_5900_1) or (E_fasciculatus_M_contig18_5405_1) or (E_fasciculatus_M_contig1_355_1) or (E_fasciculatus_M_contig58_15008_1) or (E_fasciculatus_M_contig58_15008_1 and E_fasciculatus_M_contig58_15007_1).
- D-glucopyranose + ATP -> D-glucopyranose 6-phosphate + ADP + H+ in the cytosol. hexokinase, encoded by (E_fasciculatus_M_contig13_2771_1) or (E_fasciculatus_M_contig69_16426_1) or (E_fasciculatus_M_contig20_6660_1) or (E_fasciculatus_M_contig63_15819_1) or (E_fasciculatus_M_contig127_2471_1).
- D-glucopyranose 6-phosphate + NADP+ -> 6-phospho D-glucono-1,5-lactone + NADPH + H+ in the cytosol. D-Glucose-6-phosphate:NADP+ 1-oxoreductase, encoded by (E_fasciculatus_M_contig394_12106_1) or (E_fasciculatus_M_contig357_11382_1) or (E_fasciculatus_M_contig1_250_1 and E_fasciculatus_M_contig1_246_1) or (E_fasciculatus_M_contig1_250_1) or (E_fasciculatus_M_contig1_246_1) or (E_fasciculatus_M_contig102_860_1).
- 6-phospho D-glucono-1,5-lactone + H2O -> H+ + D-gluconate 6-phosphate in the cytosol. 6-Phospho-D-glucono-1,5-lactone lactonohydrolase, encoded by (E_fasciculatus_M_contig16_4546_1) or (E_fasciculatus_M_contig102_860_1) or (E_fasciculatus_M_contig40_12524_1) or (E_fasciculatus_M_contig394_12106_1).
- phosphate + acetyl-CoA <-> acetyl phosphate + CoA in the cytosol. Acetyl-CoA:orthophosphate acetyltransferase, encoded by (E_fasciculatus_M_contig150_4029_1) or (E_fasciculatus_M_contig127_2462_1).
- D-ribulose 5-phosphate <-> D-xylulose 5-phosphate in the cytosol. D-Ribulose-5-phosphate 3-epimerase, encoded by (E_fasciculatus_M_contig31_10394_1) or (E_fasciculatus_M_contig329_10835_1) or (E_fasciculatus_M_contig31_10394_1 and E_fasciculatus_M_contig329_10835_1) or (E_fasciculatus_M_contig217_7246_1).
- 2-phospho-D-glycerate <-> 3-phospho-D-glycerate in the cytosol. 2-Phospho-D-glycerate 2,3-phosphomutase, encoded by (E_fasciculatus_M_contig376_11727_1 and E_fasciculatus_M_contig376_11726_1) or (E_fasciculatus_M_contig79_17444_1 and E_fasciculatus_M_contig170_5067_1) or (E_fasciculatus_M_contig23_7692_1) or (E_fasciculatus_M_contig53_14522_1) or (E_fasciculatus_M_contig15_3822_1 and E_fasciculatus_M_contig15_3821_1) or (E_fasciculatus_M_contig15_3822_1) or (E_fasciculatus_M_contig15_3821_1) or (E_fasciculatus_M_contig15_3924_1) or (E_fasciculatus_M_contig210_7073_1) or (E_fasciculatus_M_contig376_11726_1) or (E_fasciculatus_M_contig376_11727_1) or (E_fasciculatus_M_contig126_2438_1) or (E_fasciculatus_M_contig264_8821_1) or (E_fasciculatus_M_contig79_17444_1).

Subsystem: heterolactic fermentation